A KEGG organism pathway
Organism: Methanocaldococcus infernus (Prokaryotes > Archaea > Methanobacteriota > Methanocaldococcus)
Derived from the reference map by orthology, which does not show that the pathway is active here.

Reactions:
- D-Glutamine => D-Glutamate. D-Glutamine + H2O <=> D-Glutamate + Ammonia (R01579, EC 3.5.1.2). Catalysed by phosphoribosylformylglycinamidine synthase subunit PurQ / glutaminase: Metin_0471.
- LL-2,6-Diaminoheptanedioate <=> meso-2,6-Diaminoheptanedioate (R02735, EC 5.1.1.7). Catalysed by diaminopimelate epimerase: Metin_0232.
- meso-2,6-Diaminoheptanedioate => L-Lysine. meso-2,6-Diaminoheptanedioate <=> L-Lysine + CO2 (R00451, EC 4.1.1.20). Catalysed by diaminopimelate decarboxylase: Metin_0426.

The pathway described above: D-Amino acid metabolism - Methanocaldococcus infernus
KEGG pathway mif00470
Class: Metabolism > Metabolism of other amino acids
